Organism: Chaetorhynchus papuensis. Proteins placed by automatic annotation (unreviewed entries).

Sub-pathway: serotonin from L-tryptophan
Step 1 of 2: tryptophan 5-monooxygenase (EC 1.14.16.4). Genes: Tph2 (CHAPAP_R11024, A0A7K8IE80), Tph1 (CHAPAP_R02325, A0A7K8ISE9)
  (6R)-L-erythro-5,6,7,8-tetrahydrobiopterin + L-tryptophan + O2 = 5-hydroxy-L-tryptophan + (4aS,6R)-4a-hydroxy-L-erythro-5,6,7,8-tetrahydrobiopterin [RHEA:16709]

Pathway: serotonin biosynthesis (aromatic compound metabolism) in Chaetorhynchus papuensis.
